Organism: Nocardioides terrae. Proteins placed by automatic annotation (unreviewed entries).

Sub-pathway: UDP from UMP (UMPK route)
Step 1 of 1: UMP kinase (EC 2.7.4.22). Genes: pyrH (SAMN04487968_106203, A0A1I1JF74)
  UMP + ATP = UDP + ADP [RHEA:24400]

Sub-pathway: CTP from UDP
Step 2 of 2: CTP synthase (glutamine hydrolyzing) (EC 6.3.4.2). Genes: pyrG (SAMN04487968_11925, A0A1I1NPM5)
  UTP + L-glutamine + ATP + H2O = CTP + L-glutamate + ADP + phosphate + 2 H(+) [RHEA:26426]
  L-glutamine + H2O = L-glutamate + NH4(+) [RHEA:15889]
  UTP + NH4(+) + ATP = CTP + ADP + phosphate + 2 H(+) [RHEA:16597]

Pathway: CTP biosynthesis via de novo pathway (pyrimidine metabolism) in Nocardioides terrae.
